Dimethylallyl diphosphate biosynthesis in Chromobacterium sinusclupearum

Class: Isoprenoid biosynthesis. Proteins placed by automatic annotation (unreviewed entries).

Sub-pathway: dimethylallyl diphosphate from (2E)-4-hydroxy-3-methylbutenyl diphosphate
Step 1 of 1: 4-hydroxy-3-methylbut-2-enyl diphosphate reductase (EC 1.17.7.4). Genes: ispH (C2134_10790, A0A2K4MNV9)
  isopentenyl diphosphate + 2 oxidized [2Fe-2S]-[ferredoxin] + H2O = (2E)-4-hydroxy-3-methylbut-2-enyl diphosphate + 2 reduced [2Fe-2S]-[ferredoxin] + 2 H(+) [RHEA:24488]
  dimethylallyl diphosphate + 2 oxidized [2Fe-2S]-[ferredoxin] + H2O = (2E)-4-hydroxy-3-methylbut-2-enyl diphosphate + 2 reduced [2Fe-2S]-[ferredoxin] + 2 H(+) [RHEA:24825]
